# protein > synthesis > ribosome biogenesis > pre-rRNA processing and modifications > snoRNPs;DNA > synthesis/chromatin structure

Organism: Chlamydomonas reinhardtii
Source: MapMan bin assignment (MapMan 3, JGI v5.5)

Genes assigned to this bin (1):
- CHLRE_03g172950v5 (uncharacterized protein)

Parent bin: protein > synthesis > ribosome biogenesis > pre-rRNA processing and modifications > snoRNPs;DNA
